Tetrahydrofolylpolyglutamate biosynthesis in Emergomyces africanus

Class: Cofactor biosynthesis. Proteins placed by automatic annotation (unreviewed entries).

Member: tetrahydrofolate synthase (EC 6.3.2.17). Genes: ACJ72_04303 (A0A1B7NX47), ACJ72_04310 (A0A1B7NXM0), ACJ72_02226 (A0A1B7P309)
  (6S)-5,6,7,8-tetrahydrofolyl-(gamma-L-Glu)(n) + L-glutamate + ATP = (6S)-5,6,7,8-tetrahydrofolyl-(gamma-L-Glu)(n+1) + ADP + phosphate + H(+) [RHEA:10580]
Member: dihydrofolate synthase (EC 6.3.2.12). Genes: ACJ72_04820 (A0A1B7NVN2)
  7,8-dihydropteroate + L-glutamate + ATP = 7,8-dihydrofolate + ADP + phosphate + H(+) [RHEA:23584]
